A KEGG organism pathway
Organism: Hahella sp. KA22 (Prokaryotes > Bacteria > other Gammaproteobacteria > Hahella)
The steps and any description are KEGG's general ones. This genome's genes are matched to them by orthology.
Only part of this genome's gene assignments is listed here.

Reaction sequence 1 (genes listed for only part of it)
1. Triacylglycerol => 1,2-Diacyl-sn-glycerol. Triacylglycerol + H2O <=> 1,2-Diacyl-sn-glycerol + Fatty acid (R02250, EC 3.1.1.3). Catalysed by triacylglycerol lipase: ENC22_18930, ENC22_28700; TAG lipase / steryl ester hydrolase / phospholipase A2 / LPA acyltransferase: ENC22_18335.
2. 1,2-Diacyl-sn-glycerol => 1-Acylglycerol. 1,2-Diacyl-sn-glycerol + H2O <=> 1-Acylglycerol + Fatty acid (R02687, EC 3.1.1.3). Catalysed by triacylglycerol lipase: ENC22_18930, ENC22_28700; TAG lipase / steryl ester hydrolase / phospholipase A2 / LPA acyltransferase: ENC22_18335.
3. 1-Acylglycerol => Glycerol. Reaction R01351.

Further reactions
* sn-Glycerol 3-phosphate => 1-Acyl-sn-glycerol 3-phosphate. sn-Glycerol 3-phosphate + Acyl-CoA <=> 1-Acyl-sn-glycerol 3-phosphate + CoA (R00851, EC 2.3.1.15). Catalysed by glycerol-3-phosphate O-acyltransferase: plsB (ENC22_07575).
* 1-Acyl-sn-glycerol 3-phosphate => Phosphatidate. Phosphatidate + CoA <=> 1-Acyl-sn-glycerol 3-phosphate + Acyl-CoA (R02241, EC 2.3.1.51). Catalysed by TAG lipase / steryl ester hydrolase / phospholipase A2 / LPA acyltransferase: ENC22_18335.
* Glycerol => sn-Glycerol 3-phosphate. ATP + Glycerol <=> ADP + sn-Glycerol 3-phosphate (R00847, EC 2.7.1.30). Catalysed by glycerol kinase: glpK (ENC22_30280).
* Acyl phosphate + sn-Glycerol 3-phosphate => 1-Acyl-sn-glycerol 3-phosphate. Acyl phosphate + sn-Glycerol 3-phosphate <=> 1-Acyl-sn-glycerol 3-phosphate + Orthophosphate (R12241, EC 2.3.1.275). Catalysed by acyl phosphate:glycerol-3-phosphate acyltransferase: plsY (ENC22_27120).
* 1,2-Diacyl-sn-glycerol => Phosphatidate. ATP + 1,2-Diacyl-sn-glycerol <=> ADP + Phosphatidate (R02240, EC 2.7.1.107). Catalysed by diacylglycerol kinase (ATP): ENC22_08565.
* D-Glycerate => 2-Phospho-D-glycerate. D-Glycerate + ATP <=> 2-Phospho-D-glycerate + ADP (R08572, EC 2.7.1.165). Catalysed by glycerate 2-kinase: ENC22_24265.
* Acyl-[acyl-carrier protein] => Acyl phosphate. Acyl-[acyl-carrier protein] + Orthophosphate <=> Acyl phosphate + Acyl-carrier protein (R12240, EC 2.3.1.274). Catalysed by phosphate acyltransferase: plsX (ENC22_10135).

Name of this pathway: Glycerolipid metabolism - Hahella sp. KA22
KEGG pathway hahe00561
Class: Metabolism > Lipid metabolism
